Dimethylallyl diphosphate biosynthesis in Salinihabitans flavidus

Class: Isoprenoid biosynthesis. Proteins placed by automatic annotation (unreviewed entries).

Sub-pathway: dimethylallyl diphosphate from (2E)-4-hydroxy-3-methylbutenyl diphosphate
Step 1 of 1: 4-hydroxy-3-methylbut-2-enyl diphosphate reductase (EC 1.17.7.4). Genes: ispH (SAMN04490248_10126, A0A1H8L949)
  dimethylallyl diphosphate + 2 oxidized [2Fe-2S]-[ferredoxin] + H2O = (2E)-4-hydroxy-3-methylbut-2-enyl diphosphate + 2 reduced [2Fe-2S]-[ferredoxin] + 2 H(+) [RHEA:24825]
  isopentenyl diphosphate + 2 oxidized [2Fe-2S]-[ferredoxin] + H2O = (2E)-4-hydroxy-3-methylbut-2-enyl diphosphate + 2 reduced [2Fe-2S]-[ferredoxin] + 2 H(+) [RHEA:24488]
